# Base excision repair - Rhizobium rhododendri
KEGG pathway rrho03410
Organism: Rhizobium rhododendri (Prokaryotes > Bacteria > Alphaproteobacteria > Rhizobium)
Derived from the reference map by orthology, which does not show that the pathway is active here.
Only part of this genome's gene assignments is listed here.
Class: Genetic Information Processing > Replication and repair

Base excision repair (BER) is the predominant DNA damage repair pathway for the processing of small base lesions, derived from oxidation and alkylation damages. BER is normally defined as DNA repair initiated by lesion-specific DNA glycosylases and completed by either of the two sub-pathways: short-patch BER where only one nucleotide is replaced and long-patch BER where 2-13 nucleotides are replaced. Each sub-pathway of BER relies on the formation of protein complexes that assemble at the site of the DNA lesion and facilitate repair in a coordinated fashion. This process of complex formation appears to provide an increase in specificity and efficiency to the BER pathway, thereby facilitating the maintenance of genome integrity by preventing the accumulation of highly toxic repair intermediates.

Genes:
* xth (PR018_08180): exodeoxyribonuclease III [K01142; EC 3.1.11.2]
* xth (PR018_08610): exodeoxyribonuclease III [K01142; EC 3.1.11.2]
* PR018_14815: exodeoxyribonuclease III [K01142; EC 3.1.11.2]
* PR018_01605: DNA-3-methyladenine glycosylase I [K01246; EC 3.2.2.20]
* PR018_13880: DNA-3-methyladenine glycosylase [K01247; EC 3.2.2.21]
* ligA (PR018_09005): NAD-dependent DNA ligase LigA [K01972; EC 6.5.1.2]
* polA (PR018_16400): DNA polymerase I [K02335; EC 2.7.7.7]
* mutY (PR018_02445): A/G-specific adenine glycosylase [K03575; EC 3.2.2.31]
* ung (PR018_11100): uracil-DNA glycosylase [K03648; EC 3.2.2.27]
* PR018_06615: DNA-3-methyladenine glycosylase [K03652; EC 3.2.2.21]
* recJ (PR018_07980): single-stranded-DNA-specific exonuclease [K07462; EC 3.1.-.-]
* mutM (PR018_17860): bifunctional DNA-formamidopyrimidine glycosylase/DNA-(apurinic or apyrimidinic site) lyase [K10563; EC 3.2.2.23, 4.2.99.18]
* nth (PR018_12580): endonuclease III [K10773; EC 3.2.2.-, 4.2.99.18]
* PR018_03585: uracil-DNA glycosylase [K21929; EC 3.2.2.27]
* PR018_09715: UdgX family uracil-DNA binding protein [K21929; EC 3.2.2.27]
